A KEGG organism pathway
Organism: Crotalus tigris (Tiger rattlesnake) (Eukaryotes > Animals > Reptiles > Squamata)
Projected from a reference pathway through KEGG orthologs, so not all of it need apply to this organism.

Interactions and regulation (reference wiring, genes placed by orthology):
* Key: -> activation, -| inhibition, => induced expression, =| repressed expression, --- binding, -+- dissociation, ..> indirect effect, -/- lost interaction, ... state change.
* TGFBR1/TGFBR2/120299217 [TGFBR2] phosphorylates SMAD3/120317890 [SMAD2]
* the complex of SH3KBP1 + SH3GL2 group (SH3GL2, SH3GL1, SH3GL3, SH3GLB1, SH3GLB2) + CBL/CBLC/CBLB --- EGFR group (EGFR, PDGFRA, FGFR2, FGFR3, FGFR4, IGF1R)
* the complex of EPN1/EPN3/EPN2 + EPS15/EPS15L1 --- EGFR group
* the complex of CLTA group (CLTA, CLTB, CLTCL1, CLTC) + AP2A2 group (AP2A2, AP2A1, AP2B1, AP2M1, AP2S1) --- EHD2
* CBL group (CBL, CBLC, CBLB, NEDD4L, MDM2, TRAF6, RNF41, ITCH, SMURF2, SMURF1, WWP1) ubiquitinates EGFR group
* DAB2 --- LDLR
* The complex of GRK7 group (GRK7, GRK2, GRK3, GRK6, GRK5, 120303440 [GRK4_5_6]) + ARRB2/ARRB1 phosphorylates CXCR4 group (CXCR4, 120304971 [CCR5], 120304979 [CCR5], 120307902 [CXCR2], 120307908 [CXCR2])
* RHOA/120297613 [RHOA] --- IL2RB/120320099 [IL2RA]
* SRC phosphorylates CAV1 group (CAV1, CAV2, 120301440 [CAV2], 120301441 [CAV3])
* VPS45 --- RBSN
* RBSN --- RAB4A; EHD1
* RAB4A --- RUFY2/RUFY1
* EHD1 --- RAB11FIP1 group (RAB11FIP1, RAB11FIP5, RAB11FIP2, 120304025 [RAB11FIP1_2_5])
* RAB11FIP1 group --- RAB11A/RAB11B/120319608 [RAB11A]
* CHMP5 --- VPS4B/VPS4A
* VPS4B/VPS4A --- VTA1
* CHMP7 --- CHMP4A/CHMP4B/CHMP4C
* CHMP4A/CHMP4B/CHMP4C --- PDCD6IP
* CHMP1A/CHMP1B --- the complex of VPS4B/VPS4A + VTA1; CHMP2A/CHMP2B
* HGS --- STAM/STAM2
* MVB12B/MVB12A --- PDCD6IP

Genes:
* PIP5K1C (120310729): phosphatidylinositol 4-phosphate 5-kinase type-1 gamma isoform X1 [K00889; EC 2.7.1.68]
* PIP5K1B (120314361): phosphatidylinositol 4-phosphate 5-kinase type-1 beta isoform X1 [K00889; EC 2.7.1.68]
* PIP5K1A (120317219): phosphatidylinositol 4-phosphate 5-kinase type-1 alpha isoform X1 [K00889; EC 2.7.1.68]
* GRK7 (120314389): rhodopsin kinase GRK7 isoform X1 [K00909; EC 2.7.11.14]
* GRK2 (120306957): beta-adrenergic receptor kinase 1 isoform X1 [K00910; EC 2.7.11.15]
* GRK3 (120316784): beta-adrenergic receptor kinase 2 [K00910; EC 2.7.11.15]
* PLD2 (120299732): phospholipase D2 isoform X1 [K01115; EC 3.1.4.4]
* PLD1 (120305787): LOW QUALITY PROTEIN: phospholipase D1 [K01115; EC 3.1.4.4]
* DNM1 (120298155): dynamin-1 isoform X1 [K01528; EC 3.6.5.5]
* HRAS (120302590): GTPase HRas [K02833]
* TRAF6 (120301920): TNF receptor-associated factor 6 [K03175; EC 2.3.2.27]
* 120304971: C-C chemokine receptor type 5-like isoform X1 [K04180]
* 120304979: C-C chemokine receptor type 1-like [K04180]
* CXCR4 (120307499): C-X-C chemokine receptor type 4 isoform X1 [K04189]
* 120310748: partitioning defective protein 3 [K04237]
* EGFR (120305219): epidermal growth factor receptor isoform X1 [K04361; EC 2.7.10.1]
* PDGFRA (120316828): platelet-derived growth factor receptor alpha [K04363; EC 2.7.10.1]
* 120299217: TGF-beta receptor type-2-like [K04388; EC 2.7.11.30]
* TGFBR2 (120308137): TGF-beta receptor type-2 isoform X1 [K04388; EC 2.7.11.30]
* CDC42 (120318942): cell division control protein 42 [K04393]
* ARRB2 (120299755): beta-arrestin [K04439]
* ARRB1 (120309322): beta-arrestin [K04439]
* 120317890: mothers against decapentaplegic homolog 2 [K04500]
* 120297613: transforming protein RhoA-like [K04513]
* RHOA (120303980): transforming protein RhoA [K04513]
* CLTA (120308568): clathrin light chain A [K04644]
* CLTB (120314056): clathrin light chain B [K04645]
* CLTCL1 (120303225): clathrin heavy chain [K04646]
* CLTC (120310977): clathrin heavy chain [K04646]
* TGFBR1 (120310061): TGF-beta receptor type-1 isoform X1 [K04674; EC 2.7.11.30]
* SMURF2 (120300598): E3 ubiquitin-protein ligase SMURF2 isoform X1 [K04678; EC 2.3.2.26]
* SMURF1 (120315637): E3 ubiquitin-protein ligase SMURF1 isoform X1 [K04678; EC 2.3.2.26]
* ZFYVE9 (120297405): MAD, mothers against decapentaplegic interacting protein [K04679]
* ZFYVE16 (120297743): MAD, mothers against decapentaplegic interacting protein [K04679]
* STAM (120302646): signal transducing adaptor molecule [K04705]
* STAM2 (120304624): signal transducing adaptor molecule [K04705]
* CBL (120311285): E3 ubiquitin-protein ligase CBL [K04707; EC 2.3.2.27]
* CBLC (120312027): E3 ubiquitin-protein ligase CBL-C isoform X1 [K04707; EC 2.3.2.27]
* 120307902: C-X-C chemokine receptor type 1-like [K05050]
* 120307908: C-X-C chemokine receptor type 1-like [K05050]
* 120320099: uncharacterized protein LOC120320099 [K05068]
* IL2RB (120312416): interleukin-2 receptor subunit beta isoform X1 [K05069]
* IGF1R (120316466): insulin-like growth factor 1 receptor isoform X1 [K05087; EC 2.7.10.1]
* FGFR2 (120304065): fibroblast growth factor receptor 2 isoform X1 [K05093; EC 2.7.10.1]
* FGFR3 (120309914): fibroblast growth factor receptor 3 isoform X1 [K05094; EC 2.7.10.1]
* FGFR4 (120314075): fibroblast growth factor receptor 4 [K05095; EC 2.7.10.1]
* ITCH (120299187): E3 ubiquitin-protein ligase Itchy homolog [K05632; EC 2.3.2.26]
* WWP1 (120308857): NEDD4-like E3 ubiquitin-protein ligase WWP1 isoform X1 [K05633; EC 2.3.2.26]
* SRC (120311632): proto-oncogene tyrosine-protein kinase Src isoform X1 [K05704; EC 2.7.10.2]
* GIT1 (120296954): G protein-coupled receptor kinase interactor 1 [K05737]
* ARPC5L (120298866): actin-related protein 2\/3 complex subunit 5-like protein [K05754]
* ARPC5 (120314963): actin-related protein 2\/3 complex subunit 5 [K05754]
* ARPC4 (120313349): actin-related protein 2\/3 complex subunit 4 [K05755]
* ARPC3 (120316728): actin-related protein 2\/3 complex subunit 3 isoform X1 [K05756]
* ARPC1A (120315702): actin-related protein 2\/3 complex subunit 1A [K05757]
* ARPC1B (120315703): actin-related protein 2\/3 complex subunit 1B [K05757]
* ARPC2 (120307914): actin-related protein 2\/3 complex subunit 2 [K05758]
* PRKCI (120305686): protein kinase C iota type isoform X1 [K06069; EC 2.7.11.13]
* PARD6G (120299997): partitioning defective protein 6 [K06093]
* PARD6A (120300906): partitioning defective protein 6 [K06093]
* PARD6B (120308784): partitioning defective protein 6 [K06093]
* CAV1 (120305329): caveolin 1 [K06278]
* TFRC (120317304): transferrin receptor protein 1 isoform X1 [K06503]
* IGF2R (120314789): cation-independent mannose-6-phosphate receptor [K06564]
* MDM2 (120308446): E3 ubiquitin-protein ligase Mdm2 isoform X1 [K06643; EC 2.3.2.27]
* 120296928: H-2 class I histocompatibility antigen, Q9 alpha chain-like [K06751]
* 120301599: major histocompatibility complex class I-related gene protein-like [K06751]
* 120303095: zinc-alpha-2-glycoprotein-like [K06751]
* 120311122: H-2 class I histocompatibility antigen, Q9 alpha chain-like [K06751]
* 120311126: H-2 class I histocompatibility antigen, Q9 alpha chain-like [K06751]
* 120318353: H-2 class I histocompatibility antigen, Q9 alpha chain-like [K06751]
* 120302195: Ras-related protein Rab-35 [K07876]
* RAB35 (120303263): Ras-related protein Rab-35 [K07876]
* RAB4A (120303389): Ras-related protein Rab-4A [K07879]
* RAB5A (120310459): Ras-related protein Rab-5A [K07887]
* RAB5B (120300587): Ras-related protein Rab-5B [K07888]
* 120303563: Ras-related protein Rab-5C [K07889]
* RAB22A (120296627): Ras-related protein Rab-22 [K07891]
* RAB31 (120306273): Ras-related protein Rab-22 [K07891]
* 120301425: ras-related protein Rab-7a-like isoform X1 [K07897; EC 3.6.5.2]
* RAB7A (120308932): ras-related protein Rab-7a [K07897; EC 3.6.5.2]
* RAB8A (120305958): ras-related protein Rab-8A [K07901]
* RAB10 (120309144): Ras-related protein Rab-10 [K07903]
* RAB11A (120316394): Ras-related protein Rab-11A [K07904]
* 120319608: Ras-related protein Rab-11A [K07904]
* RAB11B (120299583): Ras-related protein Rab-11B [K07905]
* ARF1 (120318041): ADP-ribosylation factor 1/2 [K07937]
* ARF3 (120302332): ADP-ribosylation factor 3 [K07938]
* ARF4 (120310098): ADP-ribosylation factor 4 [K07939]
* ARF6 (120301841): ADP-ribosylation factor 6 [K07941]
* 120317191: ADP-ribosylation factor 6 [K07941]
* 120303440: G protein-coupled receptor kinase 5-like [K08291; EC 2.7.11.16]
* GRK6 (120314049): G protein-coupled receptor kinase 6 isoform X1 [K08291; EC 2.7.11.16]
* GRK5 (120316538): G protein-coupled receptor kinase 5 isoform X1 [K08291; EC 2.7.11.16]
* DNAJC6 (120301547): DnaJ homolog subfamily C member 6 [K09526]
* PML (120305554): E3 SUMO-protein ligase PML [K10054; EC 2.3.2.-]
* 120305555: E3 SUMO-protein ligase PML [K10054; EC 2.3.2.-]
* CAPZA2 (120305328): F-actin-capping protein subunit alpha-2 [K10364]
* CAPZA1 (120305484): F-actin-capping protein subunit alpha-1 isoform X1 [K10364]
* 120315244: F-actin-capping protein subunit alpha-1-like [K10364]
* CAPZB (120313290): F-actin-capping protein subunit beta isoform X1 [K10365]
* KIF5C (120301141): kinesin heavy chain [K10396; EC 5.6.1.3]
* KIF5B (120308270): kinesin-1 heavy chain isoform X1 [K10396; EC 5.6.1.3]
* KIF5A (120319365): kinesin heavy chain isoform X1 [K10396; EC 5.6.1.3]
* SH3GL2 (120297139): endophilin-A [K11247]
* SH3GL1 (120303368): endophilin-A [K11247]
* SH3GL3 (120315116): endophilin-A [K11247]
* SH3GLB1 (120297866): endophilin-B1 isoform X1 [K11248]
* AP2A2 (120298364): AP-2 complex subunit alpha [K11824]
* AP2A1 (120317904): AP-2 complex subunit alpha [K11824]
* AP2B1 (120304247): AP-2 complex subunit beta-1 [K11825]
* AP2M1 (120309698): AP-2 complex subunit mu-1 [K11826]
* AP2S1 (120299807): AP-2 complex subunit sigma-1 [K11827]
* USP8 (120315214): ubiquitin carboxyl-terminal hydrolase 8 [K11839; EC 3.4.19.12]
* STAMBP (120299416): STAM-binding protein isoform X1 [K11866; EC 3.4.19.12]
* RNF41 (120300573): E3 ubiquitin-protein ligase NRDP1 [K11981; EC 2.3.2.27]
* HGS (120308612): hepatocyte growth factor-regulated tyrosine kinase substrate [K12182]
* TSG101 (120311376): ESCRT-I complex subunit TSG101 [K12183]
* VPS28 (120302167): ESCRT-I complex subunit VPS28 [K12184]
* VPS37C (120308331): ESCRT-I complex subunit VPS37 [K12185]
* VPS37D (120309087): ESCRT-I complex subunit VPS37 [K12185]
* VPS37A (120310698): ESCRT-I complex subunit VPS37 [K12185]
* VPS37B (120316680): ESCRT-I complex subunit VPS37 [K12185]
* MVB12B (120298823): ESCRT-I complex subunit MVB12 [K12186]
* MVB12A (120311173): ESCRT-I complex subunit MVB12 [K12186]
* SNF8 (120303529): ESCRT-II complex subunit VPS22 [K12188]
* VPS25 (120301020): ESCRT-II complex subunit VPS25 [K12189]
* VPS36 (120312503): ESCRT-II complex subunit VPS36 [K12190]
* CHMP2A (120314570): charged multivesicular body protein 2A [K12191]
* CHMP2B (120303888): charged multivesicular body protein 2B [K12192]
* CHMP4A (120305779): charged multivesicular body protein 4A/B [K12194]
* CHMP4B (120308525): charged multivesicular body protein 4A/B [K12194]
* CHMP6 (120309186): charged multivesicular body protein 6 [K12195]
* VPS4B (120297255): vacuolar protein-sorting-associated protein 4 [K12196]
* VPS4A (120302439): vacuolar protein-sorting-associated protein 4 [K12196]
* CHMP1A (120302453): charged multivesicular body protein 1 [K12197]
* CHMP1B (120308470): charged multivesicular body protein 1 [K12197]
* CHMP5 (120303050): charged multivesicular body protein 5 [K12198]
* VTA1 (120309509): vacuolar protein sorting-associated protein VTA1 [K12199]
* PDCD6IP (120305291): programmed cell death 6-interacting protein [K12200]
* EHD2 (120319853): EH domain-containing protein 2 [K12469]
* SH3KBP1 (120314288): SH3 domain-containing kinase-binding protein 1 [K12470]
* EPN1 (120304427): epsin [K12471]
* EPN3 (120307744): epsin [K12471]
* EPN2 (120319264): epsin [K12471]
* EPS15 (120297304): epidermal growth factor receptor substrate 15 [K12472]
* EPS15L1 (120305963): epidermal growth factor receptor substrate 15 [K12472]
* LDLR (120305085): low-density lipoprotein receptor [K12473]
* DAB2 (120310041): disabled homolog 2 [K12475]
* EHD4 (120299268): EH domain-containing protein 4 [K12477]
* EEA1 (120314733): early endosome antigen 1 [K12478]
* VPS45 (120296693): vacuolar protein sorting-associated protein 45 [K12479]
* 120317610: Rab GTPase-binding effector protein 1 [K12480]
* RBSN (120317721): rabenosyn-5 [K12481]
* RUFY2 (120299642): RUN and FYVE domain-containing protein 1/2 [K12482]
* RUFY1 (120306850): RUN and FYVE domain-containing protein 1/2 [K12482]
* EHD1 (120315506): EH domain-containing protein 1 [K12483]
* RAB11FIP1 (120303419): Rab11 family-interacting protein 1/2/5 [K12484]
* RAB11FIP5 (120303921): Rab11 family-interacting protein 1/2/5 [K12484]
* 120304025: Rab11 family-interacting protein 1/2/5 [K12484]
* RAB11FIP2 (120309276): Rab11 family-interacting protein 1/2/5 [K12484]
* RAB11FIP4 (120308089): Rab11 family-interacting protein 3/4 [K12485]
* RAB11FIP3 (120310931): Rab11 family-interacting protein 3/4 [K12485]
* SMAP2 (120301975): stromal membrane-associated protein [K12486]
* SMAP1 (120309449): stromal membrane-associated protein [K12486]
* GIT2 (120316782): G protein-coupled receptor kinase interactor 2 [K12487]
* 120297030: Arf-GAP with SH3 domain, ANK repeat and PH domain-containing protein [K12488]
* ASAP2 (120302854): Arf-GAP with SH3 domain, ANK repeat and PH domain-containing protein [K12488]
* ASAP3 (120304120): Arf-GAP with SH3 domain, ANK repeat and PH domain-containing protein [K12488]
* ASAP1 (120304824): Arf-GAP with SH3 domain, ANK repeat and PH domain-containing protein [K12488]
* ACAP1 (120305705): Arf-GAP with coiled-coil, ANK repeat and PH domain-containing protein [K12489]
* ACAP2 (120307165): Arf-GAP with coiled-coil, ANK repeat and PH domain-containing protein [K12489]
* ACAP3 (120318987): Arf-GAP with coiled-coil, ANK repeat and PH domain-containing protein [K12489]
* ARAP3 (120300256): Arf-GAP with Rho-GAP domain, ANK repeat and PH domain-containing protein 3 [K12490]
* AGAP3 (120318306): Arf-GAP with GTPase, ANK repeat and PH domain-containing protein 1/3/4/5/6/9/11 [K12491]
* ARFGAP1 (120307619): ADP-ribosylation factor GTPase-activating protein 1 [K12492]
* ARFGAP3 (120307063): ADP-ribosylation factor GTPase-activating protein 2/3 [K12493]
* ARFGAP2 (120314657): ADP-ribosylation factor GTPase-activating protein 2/3 [K12493]
* PSD2 (120300274): PH and SEC7 domain-containing protein 2 isoform X1 [K12494]
* 120301273: IQ motif and SEC7 domain-containing protein [K12495]
* IQSEC3 (120303694): IQ motif and SEC7 domain-containing protein [K12495]
* IQSEC1 (120310711): IQ motif and SEC7 domain-containing protein [K12495]
* 120311312: IQ motif and SEC7 domain-containing protein [K12495]
* BIN1 (120298287): amphiphysin [K12562]
* AMPH (120305251): amphiphysin [K12562]
* 120301440: caveolin 2 [K12958]
* CAV2 (120305330): caveolin 2 [K12958]
* 120301441: caveolin 3 [K12959]
* NEDD4L (120314694): E3 ubiquitin-protein ligase NEDD4-like isoform X1 [K13305; EC 2.3.2.26]
* 120320220: folate receptor [K13649]
* PIP5KL1 (120298149): phosphatidylinositol 4-phosphate 5-kinase-like protein 1 [K13712; EC 2.7.1.68]
* CHMP7 (120312907): charged multivesicular body protein 7 [K15053]
* ACTR2 (120307853): actin-related protein 2 [K17260]
* AGAP2 (120309966): Arf-GAP with GTPase, ANK repeat and PH domain-containing protein 2 [K17848]
* SNX2 (120301977): sorting nexin-1/2 [K17917]
* SNX1 (120306368): sorting nexin-1/2 [K17917]
* SNX3 (120311533): sorting nexin-3/12 [K17918]
* SNX12 (120313200): sorting nexin-3/12 [K17918]
* SNX4 (120299220): sorting nexin-4 [K17919]
* SNX6 (120311828): sorting nexin-5/6/32 [K17920]
* 120318184: sorting nexin-5/6/32 [K17920]
* 120299444: Arf-GAP with Rho-GAP domain, ANK repeat and PH domain-containing protein 1 [K18439]
* ARAP2 (120309932): Arf-GAP with Rho-GAP domain, ANK repeat and PH domain-containing protein 2 [K18440]
* 120303011: cytohesin [K18441]
* CYTH2 (120304491): cytohesin [K18441]
* CYTH1 (120308756): cytohesin [K18441]
* CYTH3 (120315767): cytohesin [K18441]
* ARFGEF1 (120304498): brefeldin A-inhibited guanine nucleotide-exchange protein [K18442]
* ARFGEF2 (120311582): brefeldin A-inhibited guanine nucleotide-exchange protein [K18442]
* GBF1 (120315544): Golgi-specific brefeldin A-resistance guanine nucleotide exchange factor 1 [K18443]
* WASHC1 (120303680): WASH complex subunit 1 [K18461]
* WASHC2C (120305604): WASH complex subunit 2 [K18462]
* WASHC3 (120305862): WASH complex subunit 3 [K18463]
* WASHC5 (120315470): WASH complex subunit 5 [K18464]
* WASHC4 (120305887): WASH complex subunit 4 [K18465]
* VPS26A (120306162): vacuolar protein sorting-associated protein 26A/B [K18466]
* VPS26B (120314866): vacuolar protein sorting-associated protein 26A/B [K18466]
* VPS29 (120316693): vacuolar protein sorting-associated protein 29 [K18467]
* 120319531: vacuolar protein sorting-associated protein 29 [K18467]
* VPS35 (120312143): vacuolar protein sorting-associated protein 35 [K18468]
* ACTR3 (120301250): actin-related protein 3 [K18584]
* ACTR3B (120310332): actin-related protein 3B isoform X1 [K18584]
* PRKCZ (120318944): protein kinase C zeta type isoform X1 [K18952; EC 2.7.11.13]
* SPART (120300809): spartin [K19366]
* SPG21 (120315094): maspardin [K19367]
* ZFYVE27 (120302568): protrudin [K19368]
* WIPF1 (120306304): WAS/WASL-interacting protein [K19475]
* WIPF3 (120307318): WAS/WASL-interacting protein [K19475]
* WIPF2 (120315262): WAS/WASL-interacting protein [K19475]
* IST1 (120302531): vacuolar protein sorting-associated protein IST1 [K19476]
* SH3GLB2 (120308686): endophilin-B2 [K21269]
* CBLB (120317929): E3 ubiquitin-protein ligase CBL-B isoform X1 [K22517; EC 2.3.2.27]
* DNM2 (120319623): dynamin-2 isoform X1 [K23484; EC 3.6.5.5]
* SMAD3 (120320154): mothers against decapentaplegic homolog 3 [K23605]
* WASL (120301309): neural Wiskott-Aldrich syndrome protein isoform X1 [K23612]
* CHMP4C (120308878): charged multivesicular body protein 4C [K24782]

The pathway described above: Endocytosis - Crotalus tigris (Tiger rattlesnake)
KEGG pathway ctig04144
Class: Cellular Processes > Transport and catabolism

Endocytosis is a mechanism for cells to remove ligands, nutrients, and plasma membrane (PM) proteins, and lipids from the cell surface, bringing them into the cell interior. Transmembrane proteins entering through clathrin-dependent endocytosis (CDE) have sequences in their cytoplasmic domains that bind to the APs (adaptor-related protein complexes) and enable their rapid removal from the PM. In addition to APs and clathrin, there are numerous accessory proteins including dynamin. Depending on the various proteins that enter the endosome membrane, these cargoes are sorted to distinct destinations. Some cargoes, such as nutrient receptors, are recycled back to the PM. Ubiquitylated membrane proteins, such as activated growth-factor receptors, are sorted into intraluminal vesicles and eventually end up in the lysosome lumen via multivesicular endosomes (MVEs). There are distinct mechanisms of clathrin-independent endocytosis (CIE) depending upon the cargo and the cell type.
